# Photosynthesis > photorespiration > phosphoglycolate phosphatase

Organism: Fragaria vesca
Source: MapMan bin assignment (PLAZA 5.0)

Genes assigned to this bin (2):
- FvH4_6g00110
- FvH4_3g00250

Identifier: 1.3.1
Parent bin: Photosynthesis > photorespiration
